MapMan bin: RNA processing > RNA 5'-end capping > CBP80-CBP20 mRNA Cap-Binding complex (CBC) > component CBP20
Species: Avicennia marina
Database: MapMan bin assignment (PLAZA 5.0)
Identifier: 16.1.3.2
Parent bin: RNA processing > RNA 5'-end capping > CBP80-CBP20 mRNA Cap-Binding complex (CBC)

Genes assigned to this bin (1):
- MSTRG.25482
